# Protein homeostasis > ubiquitin-proteasome system > membrane-associated protein degradation > ER-associated protein degradation (ERAD) > HRD1 E3 ubiquitin ligase complex > E2 ubiquitin-conjugating component Ubc7/13/14

Organism: Oryza alta
Source: MapMan bin assignment (PLAZA 5.0)

Genes assigned to this bin (4):
- GWHGAZTO035217
- GWHGAZTO005881
- GWHGAZTO058195
- GWHGAZTO084145

Identifier: 19.2.4.2.1.2
Parent bin: Protein homeostasis > ubiquitin-proteasome system > membrane-associated protein degradation > ER-associated protein degradation (ERAD) > HRD1 E3 ubiquitin ligase complex
